AGORA2 Dorea longicatena ERR2221186: Fatty acid synthesis
Organism: Dorea longicatena ERR2221186
88 reactions and 7 genes.

1. Fatty-Acid- Coenzyme A Ligase (Tetradecanoate) (FACOAL140i), EC 6.2.1.3
   ATP + CoA + tetradecanoate (n-C14:0) → AMP + Diphosphate + Tetradecanoyl-CoA (n-C14:0CoA)  (cytosol)
   Genes: ERR2221186.contigs.RAST.CDS.1171

2. C160 Fatty Acid Activation (FACOAL160i), EC 6.2.1.3
   ATP + CoA + Hexadecanoate (n-C16:0) → AMP + Palmitoyl-CoA (n-C16:0CoA) + Diphosphate  (cytosol)
   Genes: ERR2221186.contigs.RAST.CDS.1171

3. Fatty-Acid- Coenzyme A Ligase (Hexadecenoate) (FACOAL161)
   ATP + CoA + Hexadecenoate (n-C16:1) ⇌ AMP + Hexadecenoyl-CoA (n-C16:1CoA) + Diphosphate  (cytosol)
   Genes: ERR2221186.contigs.RAST.CDS.1171
   MetaNetX MNXR99156

4. C180 Fatty Acid Activation (FACOAL180i), EC 6.2.1.3
   ATP + CoA + octadecanoate (n-C18:0) → AMP + Diphosphate + Stearoyl-CoA (n-C18:0CoA)  (cytosol)
   Genes: ERR2221186.contigs.RAST.CDS.1171

5. C181 Fatty Acid Activation (FACOAL181i), EC 6.2.1.3
   ATP + CoA + octadecenoate (n-C18:1) → AMP + Octadecenoyl-CoA (n-C18:1CoA) + Diphosphate  (cytosol)
   Genes: ERR2221186.contigs.RAST.CDS.1171

6. fatty-acid--CoA ligase (ANTEISO15) (FACOALAI15), EC 6.2.1.3
   ATP + CoA + Fatty acid (Anteiso-C15:0) ⇌ fa4coa,Anteiso-C15:0 CoA Anteisopentadecanoyl-CoA + AMP + Diphosphate  (cytosol)
   Genes: ERR2221186.contigs.RAST.CDS.1171
   MetaNetX MNXR27602

7. fatty-acid--CoA ligase (ANTEISO17) (FACOALAI17), EC 6.2.1.3
   ATP + CoA + Fatty acid (Anteiso-C17:0) ⇌ fa12coa,Anteiso-C17:0 CoA Anteisoheptadecanoyl-CoA + AMP + Diphosphate  (cytosol)
   Genes: ERR2221186.contigs.RAST.CDS.1171
   MetaNetX MNXR27605

8. fatty-acid--CoA ligase (ISO14) (FACOALI14), EC 6.2.1.3
   ATP + CoA + Fatty acid (Iso-C14:0) ⇌ AMP + fa1coa,Iso-C14:0 CoA Isotetradecanoyl-CoA + Diphosphate  (cytosol)
   Genes: ERR2221186.contigs.RAST.CDS.1171
   MetaNetX MNXR27601

9. fatty-acid--CoA ligase (ISO15) (FACOALI15), EC 6.2.1.3
   ATP + CoA + Fatty acid (Iso-C15:0) ⇌ AMP + fa3coa,Iso-C15:0 CoA Isopentadecanoyl-CoA + Diphosphate  (cytosol)
   Genes: ERR2221186.contigs.RAST.CDS.1171
   MetaNetX MNXR27603

10. fatty-acid--CoA ligase (ISO16) (FACOALI16), EC 6.2.1.3
   ATP + CoA + Fatty acid (iso-C16:0) ⇌ AMP + fa6coa,Iso-C16:0 CoA Isohexadecanoyl-CoA + Diphosphate  (cytosol)
   Genes: ERR2221186.contigs.RAST.CDS.1171
   MetaNetX MNXR27604

11. fatty-acid--CoA ligase (ISO17) (FACOALI17), EC 6.2.1.3
   ATP + CoA + Fatty acid (Iso-C17:0) ⇌ AMP + fa11coa, Iso-C17:0 CoA Isoheptadecanoyl-CoA + Diphosphate  (cytosol)
   Genes: ERR2221186.contigs.RAST.CDS.1171
   MetaNetX MNXR27606

12. 10-methyl-3-hydroxy-dodecanoyl-ACP hydro-lyase (3HAD10M12), EC 4.2.1.59
   10-methyl-3-hydroxy-dodecanoyl-ACP → 10-methyl-trans-dodec-2-enoyl-ACP + H2O  (cytosol)
   MetaNetX MNXR27647

13. 10mtddec2eACP[c][e]:nad[c]P+ oxidoreductase (A-specific) (EAR10M12), EC 1.3.1.10
   10-methyl-trans-dodec-2-enoyl-ACP + H+ + NADPH → 10-methyl-dodecanoyl-ACP + NADP+  (cytosol)
   MetaNetX MNXR27648

14. 10-methyl-dodecanoyl-ACPmalonyl-[acyl-carrier-protein] C-acyltransferase (decarboxylating) (3OAS10M12), EC 2.3.1.41
   10-methyl-dodecanoyl-ACP + H+ + Malonyl-[acyl-carrier protein] → 12-methyl-3-oxo-tetra-decanoyl-ACP + acyl carrier protein + CO2  (cytosol)
   Genes: ERR2221186.contigs.RAST.CDS.2296 and ERR2221186.contigs.RAST.CDS.2301
   MetaNetX MNXR47558

15. 12-methyl-3-oxo-tetra-decanoyl-ACPNADP+ oxidoreductase (3OAR12M14), EC 1.1.1.100
   12-methyl-3-oxo-tetra-decanoyl-ACP + H+ + NADPH ⇌ 12-methyl-3-hydroxy-tetra-decanoyl-ACP + NADP+  (cytosol)
   Genes: ERR2221186.contigs.RAST.CDS.2342 or ERR2221186.contigs.RAST.CDS.855 or ERR2221186.contigs.RAST.CDS.2772 or ERR2221186.contigs.RAST.CDS.2300
   MetaNetX MNXR27650

16. 12-methyl-3-hydroxy-tetra-decanoyl-ACP hydro-lyase (3HAD12M14), EC 4.2.1.59
   12-methyl-3-hydroxy-tetra-decanoyl-ACP → 12-methyl-trans-tetra-dec-2-enoyl-ACP + H2O  (cytosol)
   MetaNetX MNXR27651

17. 12-methyl-trans-tetra-dec-2-enoyl-ACPNAD+ oxidoreductase (A-specific) (EAR12M14x), EC 1.3.1.9
   12-methyl-trans-tetra-dec-2-enoyl-ACP + H+ + NADH → 12-methyl-tetra-decanoyl-ACP + NAD+  (cytosol)
   MetaNetX MNXR27711

18. 12-methyl-tetra-decanoyl-ACPmalonyl-[acyl-carrier-protein] C-acyltransferase (decarboxylating) (3OAS12M14), EC 2.3.1.41
   12-methyl-tetra-decanoyl-ACP + H+ + Malonyl-[acyl-carrier protein] → 14-methyl-3-oxo-hexa-decanoyl-ACP + acyl carrier protein + CO2  (cytosol)
   Genes: ERR2221186.contigs.RAST.CDS.2296 and ERR2221186.contigs.RAST.CDS.2301
   MetaNetX MNXR47559

19. 14-methyl-3-oxo-hexa-decanoyl-ACPNADP+ oxidoreductase (3OAR14M16), EC 1.1.1.100
   14-methyl-3-oxo-hexa-decanoyl-ACP + H+ + NADPH ⇌ 14-methyl-3-hydroxy-hexa-decanoyl-ACP + NADP+  (cytosol)
   Genes: ERR2221186.contigs.RAST.CDS.2300 or ERR2221186.contigs.RAST.CDS.2772 or ERR2221186.contigs.RAST.CDS.855 or ERR2221186.contigs.RAST.CDS.2342
   MetaNetX MNXR27654

20. 14-methyl-3-hydroxy-hexa-decanoyl-ACP hydro-lyase (3HAD14M16), EC 4.2.1.59
   14-methyl-3-hydroxy-hexa-decanoyl-ACP → 14-methyl-trans-hexa-dec-2-enoyl-ACP + H2O  (cytosol)
   MetaNetX MNXR27655

21. 14mtpalm2eACP[c][e]:nad[c]P+ oxidoreductase (A-specific) (EAR14M16), EC 1.3.1.10
   14-methyl-trans-hexa-dec-2-enoyl-ACP + H+ + NADPH → 14-methyl-hexa-decanoyl-ACP + NADP+  (cytosol)
   MetaNetX MNXR27656

22. Fatty-acyl-ACP synthase (n-C14:0ACP), reversed (FAS140ACPrev)
   acyl carrier protein + CO2 + H2O + Myristoyl-ACP (n-C14:0ACP) + 2 NADP+ → Dodecanoyl-ACP (n-C12:0ACP) + 3 H+ + Malonyl-[acyl-carrier protein] + 2 NADPH  (cytosol)
   MetaNetX MNXR55397

23. 3-oxoacyl-[acyl-carrier-protein] synthase (n-C14:0) (3OAS140), EC 2.3.1.41
   Dodecanoyl-ACP (n-C12:0ACP) + H+ + Malonyl-[acyl-carrier protein] → 3-Oxotetradecanoyl-[acyl-carrier protein] + acyl carrier protein + CO2  (cytosol)
   Genes: ERR2221186.contigs.RAST.CDS.2301 and ERR2221186.contigs.RAST.CDS.2296
   MetaNetX MNXR81382

24. 3-oxoacyl-[acyl-carrier-protein] reductase (n-C14:0) (3OAR140), EC 1.1.1.100
   3-Oxotetradecanoyl-[acyl-carrier protein] + H+ + NADPH ⇌ (R)-3-Hydroxytetradecanoyl-[acyl-carrier protein] + NADP+  (cytosol)
   Genes: ERR2221186.contigs.RAST.CDS.2772 or ERR2221186.contigs.RAST.CDS.2300 or ERR2221186.contigs.RAST.CDS.2342 or ERR2221186.contigs.RAST.CDS.855
   MetaNetX MNXR68185

25. 3-oxoacyl-[acyl-carrier-protein] synthase (n-C10:0) (3OAS100), EC 2.3.1.41
   H+ + Malonyl-[acyl-carrier protein] + Octanoyl-ACP (n-C8:0ACP) → 3-Oxodecanoyl-[acyl-carrier protein] + acyl carrier protein + CO2  (cytosol)
   Genes: ERR2221186.contigs.RAST.CDS.2301 and ERR2221186.contigs.RAST.CDS.2296
   MetaNetX MNXR81380

26. 3-oxoacyl-[acyl-carrier-protein] reductase (n-C10:0) (3OAR100), EC 1.1.1.100
   3-Oxodecanoyl-[acyl-carrier protein] + H+ + NADPH ⇌ (R)-3-Hydroxydecanoyl-[acyl-carrier protein] + NADP+  (cytosol)
   Genes: ERR2221186.contigs.RAST.CDS.2300 or ERR2221186.contigs.RAST.CDS.2772 or ERR2221186.contigs.RAST.CDS.855 or ERR2221186.contigs.RAST.CDS.2342
   MetaNetX MNXR68183

27. 10-methyl-undecanoyl-ACPmalonyl-[acyl-carrier-protein] C-acyltransferase (decarboxylating) (3OAS10M11), EC 2.3.1.41
   10-methyl-undecanoyl-ACP + H+ + Malonyl-[acyl-carrier protein] → 12-methyl-3-oxo-tridecanoyl-ACP + acyl carrier protein + CO2  (cytosol)
   Genes: ERR2221186.contigs.RAST.CDS.2301 and ERR2221186.contigs.RAST.CDS.2296
   MetaNetX MNXR47572

28. 12-methyl-3-oxo-tridecanoyl-ACPNADP+ oxidoreductase (3OAR12M13), EC 1.1.1.100
   12-methyl-3-oxo-tridecanoyl-ACP + H+ + NADPH ⇌ 12-methyl-3-hydroxy-tridecanoyl-ACP + NADP+  (cytosol)
   Genes: ERR2221186.contigs.RAST.CDS.2772 or ERR2221186.contigs.RAST.CDS.2300 or ERR2221186.contigs.RAST.CDS.2342 or ERR2221186.contigs.RAST.CDS.855
   MetaNetX MNXR27700

29. 11-methyl-dodecanoyl-ACPmalonyl-[acyl-carrier-protein] C-acyltransferase (decarboxylating) (3OAS11M12), EC 2.3.1.41
   11-methyl-dodecanoyl-ACP + H+ + Malonyl-[acyl-carrier protein] → 13-methyl-3-oxo-tetra-decanoyl-ACP + acyl carrier protein + CO2  (cytosol)
   Genes: ERR2221186.contigs.RAST.CDS.2301 and ERR2221186.contigs.RAST.CDS.2296
   MetaNetX MNXR47565

30. 13-methyl-3-oxo-tetra-decanoyl-ACPNADP+ oxidoreductase (3OAR13M14), EC 1.1.1.100
   13-methyl-3-oxo-tetra-decanoyl-ACP + H+ + NADPH ⇌ 13-methyl-3-hydroxy-tetra-decanoyl-ACP + NADP+  (cytosol)
   Genes: ERR2221186.contigs.RAST.CDS.2342 or ERR2221186.contigs.RAST.CDS.855 or ERR2221186.contigs.RAST.CDS.2300 or ERR2221186.contigs.RAST.CDS.2772
   MetaNetX MNXR27675

31. 13-methyl-3-hydroxy-tetra-decanoyl-ACP hydro-lyase (3HAD13M14), EC 4.2.1.59
   13-methyl-3-hydroxy-tetra-decanoyl-ACP → 13-methyl-trans-tetra-dec-2-enoyl-ACP + H2O  (cytosol)
   MetaNetX MNXR27676

32. 13-methyl-trans-tetra-dec-2-enoyl-ACPNAD+ oxidoreductase (A-specific) (EAR13M14x), EC 1.3.1.9
   13-methyl-trans-tetra-dec-2-enoyl-ACP + H+ + NADH → 13-methyl-tetra-decanoyl-ACP + NAD+  (cytosol)
   MetaNetX MNXR27717

33. 13-methyl-tetra-decanoyl-ACPmalonyl-[acyl-carrier-protein] C-acyltransferase (decarboxylating) (3OAS13M14), EC 2.3.1.41
   13-methyl-tetra-decanoyl-ACP + H+ + Malonyl-[acyl-carrier protein] → 15-methyl-3-oxo-hexa-decanoyl-ACP + acyl carrier protein + CO2  (cytosol)
   Genes: ERR2221186.contigs.RAST.CDS.2301 and ERR2221186.contigs.RAST.CDS.2296
   MetaNetX MNXR47566

34. 15-methyl-3-oxo-hexa-decanoyl-ACPNADP+ oxidoreductase (3OAR15M16), EC 1.1.1.100
   15-methyl-3-oxo-hexa-decanoyl-ACP + H+ + NADPH ⇌ 15-methyl-3-hydroxy-hexa-decanoyl-ACP + NADP+  (cytosol)
   Genes: ERR2221186.contigs.RAST.CDS.2342 or ERR2221186.contigs.RAST.CDS.855 or ERR2221186.contigs.RAST.CDS.2772 or ERR2221186.contigs.RAST.CDS.2300
   MetaNetX MNXR27679

35. 15-methyl-3-hydroxy-hexa-decanoyl-ACP hydro-lyase (3HAD15M16), EC 4.2.1.59
   15-methyl-3-hydroxy-hexa-decanoyl-ACP → 15-methyl-trans-hexa-dec-2-enoyl-ACP + H2O  (cytosol)
   MetaNetX MNXR27680

36. 15mtpalm2eACP[c][e]:nad[c]P+ oxidoreductase (A-specific) (EAR15M16), EC 1.3.1.10
   15-methyl-trans-hexa-dec-2-enoyl-ACP + H+ + NADPH → 15-methyl-hexa-decanoyl-ACP + NADP+  (cytosol)
   MetaNetX MNXR27681

37. 3-oxoacyl-[acyl-carrier-protein] synthase (n-C12:0) (3OAS120), EC 2.3.1.41
   Decanoyl-ACP (n-C10:0ACP) + H+ + Malonyl-[acyl-carrier protein] → 3-Oxododecanoyl-[acyl-carrier protein] + acyl carrier protein + CO2  (cytosol)
   Genes: ERR2221186.contigs.RAST.CDS.2296 and ERR2221186.contigs.RAST.CDS.2301
   MetaNetX MNXR81381

38. 3-oxoacyl-[acyl-carrier-protein] reductase (n-C12:0) (3OAR120), EC 1.1.1.100
   3-Oxododecanoyl-[acyl-carrier protein] + H+ + NADPH ⇌ (R)-3-Hydroxydodecanoyl-[acyl-carrier protein] + NADP+  (cytosol)
   Genes: ERR2221186.contigs.RAST.CDS.855 or ERR2221186.contigs.RAST.CDS.2342 or ERR2221186.contigs.RAST.CDS.2772 or ERR2221186.contigs.RAST.CDS.2300
   MetaNetX MNXR68184

39. 12-methyl-tridecanoyl-ACPmalonyl-[acyl-carrier-protein] C-acyltransferase (decarboxylating) (3OAS12M13), EC 2.3.1.41
   12-methyl-tridecanoyl-ACP + H+ + Malonyl-[acyl-carrier protein] → 14-methyl-3-oxo-pentadecanoyl-ACP + acyl carrier protein + CO2  (cytosol)
   Genes: ERR2221186.contigs.RAST.CDS.2296 and ERR2221186.contigs.RAST.CDS.2301
   MetaNetX MNXR47573

40. 14-methyl-3-oxo-pentadecanoyl-ACPNADP+ oxidoreductase (3OAR14M15), EC 1.1.1.100
   14-methyl-3-oxo-pentadecanoyl-ACP + H+ + NADPH ⇌ 14-methyl-3-hydroxy-pentadecanoyl-ACP + NADP+  (cytosol)
   Genes: ERR2221186.contigs.RAST.CDS.2772 or ERR2221186.contigs.RAST.CDS.2300 or ERR2221186.contigs.RAST.CDS.2342 or ERR2221186.contigs.RAST.CDS.855
   MetaNetX MNXR27704

41. 3-oxoacyl-[acyl-carrier-protein] synthase (n-C16:0) (3OAS160), EC 2.3.1.41
   H+ + Malonyl-[acyl-carrier protein] + Myristoyl-ACP (n-C14:0ACP) → 3-Oxohexadecanoyl-[acyl-carrier protein] + acyl carrier protein + CO2  (cytosol)
   Genes: ERR2221186.contigs.RAST.CDS.2301 and ERR2221186.contigs.RAST.CDS.2296
   MetaNetX MNXR81383

42. 3-oxoacyl-[acyl-carrier-protein] reductase (n-C16:0) (3OAR160), EC 1.1.1.100
   3-Oxohexadecanoyl-[acyl-carrier protein] + H+ + NADPH ⇌ R-3-hydroxypalmitoyl-[acyl-carrier protein] + NADP+  (cytosol)
   Genes: ERR2221186.contigs.RAST.CDS.2772 or ERR2221186.contigs.RAST.CDS.2300 or ERR2221186.contigs.RAST.CDS.2342 or ERR2221186.contigs.RAST.CDS.855
   MetaNetX MNXR68186

43. 3-oxoacyl-[acyl-carrier-protein] synthase (n-C18:0) (3OAS180), EC 2.3.1.41
   H+ + Malonyl-[acyl-carrier protein] + Palmitoyl-ACP (n-C16:0ACP) → 3-Oxooctadecanoyl-[acyl-carrier protein] + acyl carrier protein + CO2  (cytosol)
   Genes: ERR2221186.contigs.RAST.CDS.2301 and ERR2221186.contigs.RAST.CDS.2296
   MetaNetX MNXR79893

44. 3-oxoacyl-[acyl-carrier-protein] reductase (n-C18:0) (3OAR180), EC 1.1.1.100
   3-Oxooctadecanoyl-[acyl-carrier protein] + H+ + NADPH ⇌ (R)-3-Hydroxyoctadecanoyl-[acyl-carrier protein] + NADP+  (cytosol)
   Genes: ERR2221186.contigs.RAST.CDS.855 or ERR2221186.contigs.RAST.CDS.2342 or ERR2221186.contigs.RAST.CDS.2300 or ERR2221186.contigs.RAST.CDS.2772
   MetaNetX MNXR27735

45. 2-methylpropionyl-ACPmalonyl-[acyl-carrier-protein] C-acyltransferase (decarboxylating) (3OAS2M3), EC 2.3.1.41
   2-methylpropionyl-ACP,isobutyryl-ACP + H+ + Malonyl-[acyl-carrier protein] → 4-methyl-3-oxo-pentanoyl-ACP + acyl carrier protein + CO2  (cytosol)
   Genes: ERR2221186.contigs.RAST.CDS.2296 and ERR2221186.contigs.RAST.CDS.2301
   MetaNetX MNXR47568

46. 4-methyl-3-oxo-pentanoyl-ACPNADP+ oxidoreductase (3OAR4M5), EC 1.1.1.100
   4-methyl-3-oxo-pentanoyl-ACP + H+ + NADPH ⇌ 4-methyl-3-hydroxy-pentanoyl-ACP + NADP+  (cytosol)
   Genes: ERR2221186.contigs.RAST.CDS.2300 or ERR2221186.contigs.RAST.CDS.2772 or ERR2221186.contigs.RAST.CDS.2342 or ERR2221186.contigs.RAST.CDS.855
   MetaNetX MNXR27684

47. 3-methylbutanoyl-ACPmalonyl-[acyl-carrier-protein] C-acyltransferase (decarboxylating) (3OAS3M4), EC 2.3.1.41
   3-methylbutanoyl-ACP,isovaleryl-ACP + H+ + Malonyl-[acyl-carrier protein] → 5-methyl-3-oxo-hexanoyl-ACP + acyl carrier protein + CO2  (cytosol)
   Genes: ERR2221186.contigs.RAST.CDS.2301 and ERR2221186.contigs.RAST.CDS.2296
   MetaNetX MNXR47561

48. 5-methyl-3-oxo-hexanoyl-ACPNADP+ oxidoreductase (3OAR5M6), EC 1.1.1.100
   5-methyl-3-oxo-hexanoyl-ACP + H+ + NADPH ⇌ 5-methyl-3-hydroxy-hexanoyl-ACP + NADP+  (cytosol)
   Genes: ERR2221186.contigs.RAST.CDS.2342 or ERR2221186.contigs.RAST.CDS.855 or ERR2221186.contigs.RAST.CDS.2772 or ERR2221186.contigs.RAST.CDS.2300
   MetaNetX MNXR27659

49. 5-methyl-3-hydroxy-hexanoyl-ACP hydro-lyase (3HAD5M6), EC 4.2.1.59
   5-methyl-3-hydroxy-hexanoyl-ACP → 5-methyl-trans-hex-2-enoyl-ACP + H2O  (cytosol)
   MetaNetX MNXR27660

50. 5mthex2eACP[c][e]:nad[c]P+ oxidoreductase (A-specific) (EAR5M6), EC 1.3.1.10
   5-methyl-trans-hex-2-enoyl-ACP + H+ + NADPH → 5-methyl-hexanoyl-ACP + NADP+  (cytosol)
   MetaNetX MNXR27661

51. 5-methyl-hexanoyl-ACPmalonyl-[acyl-carrier-protein] C-acyltransferase (decarboxylating) (3OAS5M6), EC 2.3.1.41
   5-methyl-hexanoyl-ACP + H+ + Malonyl-[acyl-carrier protein] → 7-methyl-3-oxo-octanoyl-ACP + acyl carrier protein + CO2  (cytosol)
   Genes: ERR2221186.contigs.RAST.CDS.2296 and ERR2221186.contigs.RAST.CDS.2301
   MetaNetX MNXR47562

52. 7-methyl-3-oxo-octanoyl-ACPNADP+ oxidoreductase (3OAR7M8), EC 1.1.1.100
   7-methyl-3-oxo-octanoyl-ACP + H+ + NADPH ⇌ 7-methyl-3-hydroxy-octanoyl-ACP + NADP+  (cytosol)
   Genes: ERR2221186.contigs.RAST.CDS.2772 or ERR2221186.contigs.RAST.CDS.2300 or ERR2221186.contigs.RAST.CDS.855 or ERR2221186.contigs.RAST.CDS.2342
   MetaNetX MNXR27663

53. 7-methyl-3-hydroxy-octanoyl-ACP hydro-lyase (3HAD7M8), EC 4.2.1.59
   7-methyl-3-hydroxy-octanoyl-ACP → 7-methyl-trans-oct-2-enoyl-ACP + H2O  (cytosol)
   MetaNetX MNXR27664

54. 7mtoct2eACP[c][e]:nad[c]P+ oxidoreductase (A-specific) (EAR7M8), EC 1.3.1.10
   7-methyl-trans-oct-2-enoyl-ACP + H+ + NADPH → 7-methyl-octanoyl-ACP + NADP+  (cytosol)
   MetaNetX MNXR27665

55. 7-methyl-octanoyl-ACPmalonyl-[acyl-carrier-protein] C-acyltransferase (decarboxylating) (3OAS7M8), EC 2.3.1.41
   7-methyl-octanoyl-ACP + H+ + Malonyl-[acyl-carrier protein] → 9-methyl-3-oxo-decanoyl-ACP + acyl carrier protein + CO2  (cytosol)
   Genes: ERR2221186.contigs.RAST.CDS.2296 and ERR2221186.contigs.RAST.CDS.2301
   MetaNetX MNXR47563

56. 9-methyl-3-oxo-decanoyl-ACPNADP+ oxidoreductase (3OAR9M10), EC 1.1.1.100
   9-methyl-3-oxo-decanoyl-ACP + H+ + NADPH ⇌ 9-methyl-3-hydroxy-decanoyl-ACP + NADP+  (cytosol)
   Genes: ERR2221186.contigs.RAST.CDS.2300 or ERR2221186.contigs.RAST.CDS.2772 or ERR2221186.contigs.RAST.CDS.855 or ERR2221186.contigs.RAST.CDS.2342
   MetaNetX MNXR27667

57. 9-methyl-3-hydroxy-decanoyl-ACP hydro-lyase (3HAD9M10), EC 4.2.1.59
   9-methyl-3-hydroxy-decanoyl-ACP → 9-methyl-trans-dec-2-enoyl-ACP + H2O  (cytosol)
   MetaNetX MNXR27668

58. 9-methyl-trans-dec-2-enoyl-ACPNAD+ oxidoreductase (A-specific) (EAR9M10x), EC 1.3.1.9
   9-methyl-trans-dec-2-enoyl-ACP + H+ + NADH → 9-methyl-decanoyl-ACP + NAD+  (cytosol)
   MetaNetX MNXR27715

59. 9-methyl-decanoyl-ACPmalonyl-[acyl-carrier-protein] C-acyltransferase (decarboxylating) (3OAS9M10), EC 2.3.1.41
   9-methyl-decanoyl-ACP + H+ + Malonyl-[acyl-carrier protein] → 11-methyl-3-oxo-dodecanoyl-ACP + acyl carrier protein + CO2  (cytosol)
   Genes: ERR2221186.contigs.RAST.CDS.2301 and ERR2221186.contigs.RAST.CDS.2296
   MetaNetX MNXR47564

60. 11-methyl-3-oxo-dodecanoyl-ACPNADP+ oxidoreductase (3OAR11M12), EC 1.1.1.100
   11-methyl-3-oxo-dodecanoyl-ACP + H+ + NADPH ⇌ 11-methyl-3-hydroxy-dodecanoyl-ACP + NADP+  (cytosol)
   Genes: ERR2221186.contigs.RAST.CDS.2300 or ERR2221186.contigs.RAST.CDS.2772 or ERR2221186.contigs.RAST.CDS.2342 or ERR2221186.contigs.RAST.CDS.855
   MetaNetX MNXR27671

61. 11-methyl-3-hydroxy-dodecanoyl-ACP hydro-lyase (3HAD11M12), EC 4.2.1.59
   11-methyl-3-hydroxy-dodecanoyl-ACP → 11-methyl-trans-dodec-2-enoyl-ACP + H2O  (cytosol)
   MetaNetX MNXR27672

62. 11-methyl-trans-dodec-2-enoyl-ACPNAD+ oxidoreductase (A-specific) (EAR11M12x), EC 1.3.1.9
   11-methyl-trans-dodec-2-enoyl-ACP + H+ + NADH → 11-methyl-dodecanoyl-ACP + NAD+  (cytosol)
   MetaNetX MNXR27716

63. 4-methyl-3-oxo-hexanoyl-ACPmalonyl-[acyl-carrier-protein] C-acyltransferase (decarboxylating) (3OAS4M3O6), EC 2.3.1.41
   2-methylbutanoyl-ACP,2-methylbutyryl-ACP + H+ + Malonyl-[acyl-carrier protein] → 4-methyl-3-oxo-hexanoyl-ACP + acyl carrier protein + CO2  (cytosol)
   Genes: ERR2221186.contigs.RAST.CDS.2301 and ERR2221186.contigs.RAST.CDS.2296
   MetaNetX MNXR47554

64. 4-methyl-3-oxo-hexanoyl-ACPNADP+ oxidoreductase (3OAR4M6), EC 1.1.1.100
   4-methyl-3-oxo-hexanoyl-ACP + H+ + NADPH ⇌ 4-methyl-3-hydroxy-hexanoyl-ACP + NADP+  (cytosol)
   Genes: ERR2221186.contigs.RAST.CDS.855 or ERR2221186.contigs.RAST.CDS.2342 or ERR2221186.contigs.RAST.CDS.2772 or ERR2221186.contigs.RAST.CDS.2300
   MetaNetX MNXR27634

65. 4-methyl-3-hydroxy-hexanoyl-ACP hydro-lyase (3HAD4M6), EC 4.2.1.59
   4-methyl-3-hydroxy-hexanoyl-ACP → 4-methyl-trans-hex-2-enoyl-ACP + H2O  (cytosol)
   MetaNetX MNXR27635

66. 4mthex2eACP[c][e]:nad[c]P+ oxidoreductase (A-specific) (EAR4M6), EC 1.3.1.10
   4-methyl-trans-hex-2-enoyl-ACP + H+ + NADPH → 4-methyl-hexanoyl-ACP + NADP+  (cytosol)
   MetaNetX MNXR27636

67. 4-methyl-hexanoyl-ACPmalonyl-[acyl-carrier-protein] C-acyltransferase (decarboxylating) (3OAS4M6), EC 2.3.1.41
   4-methyl-hexanoyl-ACP + H+ + Malonyl-[acyl-carrier protein] → 6-methyl-3-oxo-octanoyl-ACP + acyl carrier protein + CO2  (cytosol)
   Genes: ERR2221186.contigs.RAST.CDS.2301 and ERR2221186.contigs.RAST.CDS.2296
   MetaNetX MNXR47555

68. 6-methyl-3-oxo-octanoyl-ACPNADP+ oxidoreductase (3OAR6M8), EC 1.1.1.100
   6-methyl-3-oxo-octanoyl-ACP + H+ + NADPH ⇌ 6-methyl-3-hydroxy-octanoyl-ACP + NADP+  (cytosol)
   Genes: ERR2221186.contigs.RAST.CDS.2342 or ERR2221186.contigs.RAST.CDS.855 or ERR2221186.contigs.RAST.CDS.2772 or ERR2221186.contigs.RAST.CDS.2300
   MetaNetX MNXR27638

69. 6-methyl-3-hydroxy-octanoyl-ACP hydro-lyase (3HAD6M8), EC 4.2.1.59
   6-methyl-3-hydroxy-octanoyl-ACP → 6-methyl-trans-oct-2-enoyl-ACP + H2O  (cytosol)
   MetaNetX MNXR27639

70. 6-methyl-trans-oct-2-enoyl-ACPNAD+ oxidoreductase (A-specific) (EAR6M8x), EC 1.3.1.9
   6-methyl-trans-oct-2-enoyl-ACP + H+ + NADH → 6-methyl-octanoyl-ACP + NAD+  (cytosol)
   MetaNetX MNXR27708

71. 6-methyl-octanoyl-ACPmalonyl-[acyl-carrier-protein] C-acyltransferase (decarboxylating) (3OAS6M8), EC 2.3.1.41
   6-methyl-octanoyl-ACP + H+ + Malonyl-[acyl-carrier protein] → 8-methyl-3-oxo-decanoyl-ACP + acyl carrier protein + CO2  (cytosol)
   Genes: ERR2221186.contigs.RAST.CDS.2296 and ERR2221186.contigs.RAST.CDS.2301
   MetaNetX MNXR47556

72. 8-methyl-3-oxo-decanoyl-ACPNADP+ oxidoreductase (3OAR8M10), EC 1.1.1.100
   8-methyl-3-oxo-decanoyl-ACP + H+ + NADPH ⇌ 8-methyl-3-hydroxy-decanoyl-ACP + NADP+  (cytosol)
   Genes: ERR2221186.contigs.RAST.CDS.2300 or ERR2221186.contigs.RAST.CDS.2772 or ERR2221186.contigs.RAST.CDS.855 or ERR2221186.contigs.RAST.CDS.2342
   MetaNetX MNXR27642

73. 8-methyl-3-hydroxy-decanoyl-ACP hydro-lyase (3HAD8M10), EC 4.2.1.59
   8-methyl-3-hydroxy-decanoyl-ACP → 8-methyl-trans-dec-2-enoyl-ACP + H2O  (cytosol)
   MetaNetX MNXR27643

74. 8-methyl-trans-dec-2-enoyl-ACPNAD+ oxidoreductase (A-specific) (EAR8M10x), EC 1.3.1.9
   8-methyl-trans-dec-2-enoyl-ACP + H+ + NADH → 8-methyl-decanoyl-ACP + NAD+  (cytosol)
   MetaNetX MNXR27709

75. 8-methyl-decanoyl-ACPmalonyl-[acyl-carrier-protein] C-acyltransferase (decarboxylating) (3OAS8M10), EC 2.3.1.41
   8-methyl-decanoyl-ACP + H+ + Malonyl-[acyl-carrier protein] → 10-methyl-3-oxo-dodecanoyl-ACP + acyl carrier protein + CO2  (cytosol)
   Genes: ERR2221186.contigs.RAST.CDS.2301 and ERR2221186.contigs.RAST.CDS.2296
   MetaNetX MNXR47557

76. 10-methyl-3-oxo-dodecanoyl-ACPNADP+ oxidoreductase (3OAR10M12), EC 1.1.1.100
   10-methyl-3-oxo-dodecanoyl-ACP + H+ + NADPH ⇌ 10-methyl-3-hydroxy-dodecanoyl-ACP + NADP+  (cytosol)
   Genes: ERR2221186.contigs.RAST.CDS.855 or ERR2221186.contigs.RAST.CDS.2342 or ERR2221186.contigs.RAST.CDS.2772 or ERR2221186.contigs.RAST.CDS.2300
   MetaNetX MNXR27646

77. 4-methyl-pentanoyl-ACPmalonyl-[acyl-carrier-protein] C-acyltransferase (decarboxylating) (3OAS4M5), EC 2.3.1.41
   4-methyl-pentanoyl-ACP + H+ + Malonyl-[acyl-carrier protein] → 6-methyl-3-oxo-heptanoyl-ACP + acyl carrier protein + CO2  (cytosol)
   Genes: ERR2221186.contigs.RAST.CDS.2296 and ERR2221186.contigs.RAST.CDS.2301
   MetaNetX MNXR47569

78. 6-methyl-3-oxo-heptanoyl-ACPNADP+ oxidoreductase (3OAR6M7), EC 1.1.1.100
   6-methyl-3-oxo-heptanoyl-ACP + H+ + NADPH ⇌ 6-methyl-3-hydroxy-heptanoyl-ACP + NADP+  (cytosol)
   Genes: ERR2221186.contigs.RAST.CDS.855 or ERR2221186.contigs.RAST.CDS.2342 or ERR2221186.contigs.RAST.CDS.2300 or ERR2221186.contigs.RAST.CDS.2772
   MetaNetX MNXR27688

79. 3-oxoacyl-[acyl-carrier-protein] synthase (n-C6:0) (3OAS60), EC 2.3.1.41
   Butyryl-ACP (n-C4:0ACP) + H+ + Malonyl-[acyl-carrier protein] → 3-Oxohexanoyl-[acyl-carrier protein] + acyl carrier protein + CO2  (cytosol)
   Genes: ERR2221186.contigs.RAST.CDS.2296 and ERR2221186.contigs.RAST.CDS.2301
   MetaNetX MNXR81385

80. 3-oxoacyl-[acyl-carrier-protein] reductase (n-C6:0) (3OAR60), EC 1.1.1.100
   3-Oxohexanoyl-[acyl-carrier protein] + H+ + NADPH ⇌ (R)-3-Hydroxyhexanoyl-[acyl-carrier protein] + NADP+  (cytosol)
   Genes: ERR2221186.contigs.RAST.CDS.855 or ERR2221186.contigs.RAST.CDS.2342 or ERR2221186.contigs.RAST.CDS.2300 or ERR2221186.contigs.RAST.CDS.2772
   MetaNetX MNXR68190

81. 6-methyl-heptanoyl-ACPmalonyl-[acyl-carrier-protein] C-acyltransferase (decarboxylating) (3OAS6M7), EC 2.3.1.41
   6-methyl-heptanoyl-ACP + H+ + Malonyl-[acyl-carrier protein] → 8-methyl-3-oxo-nonanoyl-ACP + acyl carrier protein + CO2  (cytosol)
   Genes: ERR2221186.contigs.RAST.CDS.2296 and ERR2221186.contigs.RAST.CDS.2301
   MetaNetX MNXR47570

82. 8-methyl-3-oxo-nonanoyl-ACPNADP+ oxidoreductase (3OAR8M9), EC 1.1.1.100
   8-methyl-3-oxo-nonanoyl-ACP + H+ + NADPH ⇌ 8-methyl-3-hydroxy-nonanoyl-ACP + NADP+  (cytosol)
   Genes: ERR2221186.contigs.RAST.CDS.2342 or ERR2221186.contigs.RAST.CDS.855 or ERR2221186.contigs.RAST.CDS.2300 or ERR2221186.contigs.RAST.CDS.2772
   MetaNetX MNXR27692

83. 3-oxoacyl-[acyl-carrier-protein] synthase (n-C8:0) (3OAS80), EC 2.3.1.41
   H+ + Hexanoyl-ACP (n-C6:0ACP) + Malonyl-[acyl-carrier protein] → 3-Oxooctanoyl-[acyl-carrier protein] + acyl carrier protein + CO2  (cytosol)
   Genes: ERR2221186.contigs.RAST.CDS.2296 and ERR2221186.contigs.RAST.CDS.2301
   MetaNetX MNXR81386

84. 3-oxoacyl-[acyl-carrier-protein] reductase (n-C8:0) (3OAR80), EC 1.1.1.100
   3-Oxooctanoyl-[acyl-carrier protein] + H+ + NADPH ⇌ (R)-3-Hydroxyoctanoyl-[acyl-carrier protein] + NADP+  (cytosol)
   Genes: ERR2221186.contigs.RAST.CDS.2772 or ERR2221186.contigs.RAST.CDS.2300 or ERR2221186.contigs.RAST.CDS.2342 or ERR2221186.contigs.RAST.CDS.855
   MetaNetX MNXR68191

85. 8-methyl-nonanoyl-ACPmalonyl-[acyl-carrier-protein] C-acyltransferase (decarboxylating) (3OAS8M9), EC 2.3.1.41
   8-methyl-nonanoyl-ACP + H+ + Malonyl-[acyl-carrier protein] → 10-methyl-3-oxo-undecanoyl-ACP + acyl carrier protein + CO2  (cytosol)
   Genes: ERR2221186.contigs.RAST.CDS.2301 and ERR2221186.contigs.RAST.CDS.2296
   MetaNetX MNXR47571

86. 10-methyl-3-oxo-undecanoyl-ACPNADP+ oxidoreductase (3OAR10M11), EC 1.1.1.100
   10-methyl-3-oxo-undecanoyl-ACP + H+ + NADPH ⇌ 10-methyl-3-hydroxy-undecanoyl-ACP + NADP+  (cytosol)
   Genes: ERR2221186.contigs.RAST.CDS.855 or ERR2221186.contigs.RAST.CDS.2342 or ERR2221186.contigs.RAST.CDS.2300 or ERR2221186.contigs.RAST.CDS.2772
   MetaNetX MNXR27696

87. beta-ketoacyl-ACP synthase (KAS14), EC 2.3.1.41
   Acetyl-ACP + H+ + Malonyl-[acyl-carrier protein] → acyl carrier protein + Acetoacetyl-ACP + CO2  (cytosol)
   Genes: ERR2221186.contigs.RAST.CDS.2296 and ERR2221186.contigs.RAST.CDS.2301
   MetaNetX MNXR83172

88. 3-oxoacyl-[acyl-carrier-protein] reductase (n-C4:0) (3OAR40), EC 1.1.1.100
   Acetoacetyl-ACP + H+ + NADPH ⇌ (3R)-3-Hydroxyacyl-[acyl-carrier protein] + NADP+  (cytosol)
   Genes: ERR2221186.contigs.RAST.CDS.855 or ERR2221186.contigs.RAST.CDS.2342 or ERR2221186.contigs.RAST.CDS.2300 or ERR2221186.contigs.RAST.CDS.2772
   MetaNetX MNXR74285

Genes: ERR2221186.contigs.RAST.CDS.2300, ERR2221186.contigs.RAST.CDS.2772, ERR2221186.contigs.RAST.CDS.855, ERR2221186.contigs.RAST.CDS.2342, ERR2221186.contigs.RAST.CDS.2301, ERR2221186.contigs.RAST.CDS.2296, ERR2221186.contigs.RAST.CDS.1171